# RNA processing > pre-mRNA splicing > U2-type-intron-specific major spliceosome > U2 small nuclear ribonucleoprotein particle (snRNP) > protein factor (U2A)

Organism: Eragrostis curvula
Source: MapMan bin assignment (PLAZA 5.0)

Genes assigned to this bin (1):
- EJB05_03616

Identifier: 16.2.1.2.1
Parent bin: RNA processing > pre-mRNA splicing > U2-type-intron-specific major spliceosome > U2 small nuclear ribonucleoprotein particle (snRNP)
